Chorismate biosynthesis in Aliicoccus persicus

Class: Metabolic intermediate biosynthesis. Proteins placed by automatic annotation (unreviewed entries).

Sub-pathway: chorismate from D-erythrose 4-phosphate and phosphoenolpyruvate
Step 3 of 7: 3-dehydroquinate dehydratase (EC 4.2.1.10). Genes: aroD (SAMN05192557_1217, A0A662Z6R4)
  3-dehydroquinate = 3-dehydroshikimate + H2O [RHEA:21096]
Step 4 of 7: shikimate dehydrogenase (NADP(+)) (EC 1.1.1.25). Genes: aroE (SAMN05192557_0501, A0A662Z3N8)
  shikimate + NADP(+) = 3-dehydroshikimate + NADPH + H(+) [RHEA:17737]
Step 5 of 7: shikimate kinase (EC 2.7.1.71). Genes: aroK (SAMN05192557_0432, A0A662Z123)
  shikimate + ATP = 3-phosphoshikimate + ADP + H(+) [RHEA:13121]
Step 6 of 7: 3-phosphoshikimate 1-carboxyvinyltransferase (EC 2.5.1.19). Genes: aroA (SAMN05192557_0841, A0A662Z2N6)
  3-phosphoshikimate + phosphoenolpyruvate = 5-O-(1-carboxyvinyl)-3-phosphoshikimate + phosphate [RHEA:21256]
Step 7 of 7: chorismate synthase (EC 4.2.3.5). Genes: aroC (SAMN05192557_0916, A0A662Z5X7)
  5-O-(1-carboxyvinyl)-3-phosphoshikimate = chorismate + phosphate [RHEA:21020]
